(R)-mevalonate biosynthesis in Colletotrichum salicis

Class: Metabolic intermediate biosynthesis. Proteins placed by automatic annotation (unreviewed entries).

Sub-pathway: (R)-mevalonate from acetyl-CoA
Step 3 of 3: hydroxymethylglutaryl-CoA reductase (NADPH) (EC 1.1.1.34). Genes: CSAL01_01041 (A0A135V541)
  (R)-mevalonate + 2 NADP(+) + CoA = (3S)-3-hydroxy-3-methylglutaryl-CoA + 2 NADPH + 2 H(+) [RHEA:15989]
